EMBL GEMs Amantichitinum ursilacus IGB 41: genome-scale metabolic model of Amantichitinum ursilacus IGB 41
Built automatically with CarveMe from the RefSeq genome (Machado et al. 2018, PMID 30192979).

The model has 1902 reactions, 1347 metabolites and 974 genes. Metabolites by compartment: cytosol 892, periplasm 262, extracellular space 193.
The model file names no subsystems; reactions are grouped by the subsystem or pathway that their identifiers have in BiGG, VMH, KEGG or MetaCyc, so a group may be only a fragment of its pathway.

Subsystems (reactions, genes):
- Exchange and demand reactions: 196, 0
- Glycerophospholipid metabolism: 177, 22
- Transport, Inner Membrane: 163, 113
- Cofactor and Prosthetic Group Biosynthesis: 139, 130
- Cell Envelope Biosynthesis: 119, 55
- Nucleotide Salvage Pathway: 112, 69
- Alternate Carbon Metabolism: 99, 82
- Transport, Outer Membrane Porin: 93, 6
- Transport: 80, 107
- Membrane Lipid Metabolism: 51, 22
- Lipopolysaccharide Biosynthesis / Recycling: 47, 39
- Inorganic Ion Transport and Metabolism: 45, 35
- Arginine and proline metabolism: 40, 38
- Transport, extracellular: 31, 25
- Transport, Outer Membrane: 29, 20
- Murein Recycling: 29, 27
- PHAs Metabolism: 24, 2
- Purine and Pyrimidine Biosynthesis: 23, 24
- Glycolysis / Gluconeogenesis: 21, 29
- Oxidative Phosphorylation: 21, 36
- Valine, leucine, and isoleucine metabolism: 20, 15
- Tyrosine, Tryptophan, and Phenylalanine Metabolism: 20, 25
- Methionine Metabolism: 15, 15
- Pentose phosphate pathway: 14, 11
- Threonine and Lysine Metabolism: 13, 18
- Reactions with no subsystem: 13, 11
- Carbohydrates and related molecules: 12, 5
- Pyruvate metabolism: 12, 15
- Cysteine Metabolism: 12, 20
- Histidine metabolism: 11, 13
- Folate Metabolism: 11, 14
- Murein Biosynthesis: 11, 8
- Citric Acid Cycle: 10, 13
- Alanine and Aspartate Metabolism: 9, 16
- Glycine and Serine Metabolism: 9, 11
- 4 hydroxyphenylacetate catabolism: 7, 3
- Nitrogen metabolism: 7, 7
- Methylglyoxal Metabolism: 6, 7
- Lysine metabolism: 6, 3
- Phosphate and sulfur: 6, 1
- Anaplerotic Reactions: 6, 6
- Glutamate metabolism: 5, 9
- Aromatic Compounds Degradation, B Ketoadipate pathway: 4, 1
- Tyrosine metabolism: 4, 2
- Aromatic Compound degradation: 4, 4
- Lipids: 4, 3
- Sulfur metabolism: 4, 4
- Energy Metabolism: 4, 3
- Pyrimidine metabolism: 4, 3
- Valine, leucine and isoleucine degradation: 4, 3
- Xylan Metabolism: 4, 2
- NAD Metabolism: 4, 4
- Aromatic Acid Breakdown: 3, 4
- Fatty Acid Degradation: 3, 3
- Vitamins and Cofactor Biosynthesis: 3, 3
- Lysine biosynthesis: 3, 2
- Glycine, serine and threonine metabolism: 3, 2
- Nucleotides: 3, 3
- Polyprenyl Metabolism: 3, 2
- Fatty acid activation: 3, 1
- Amino acids and related molecules: 3, 2
- Glyoxylate Metabolism: 3, 2
- Glycine, serine, alanine, and threonine metabolism: 3, 4
- Purine synthesis: 2, 1
- TCA cycle: 2, 3
- Glycerolipid metabolism: 2, 2
- Respiratory chain: 2, 1
- Starch and sucrose metabolism: 2, 4
- Nucleotide Metabolism: 2, 2
- Folate biosynthesis: 2, 1
- Riboflavin metabolism: 2, 4
- Glucan Metabolism: 2, 2
- Biomass and maintenance functions: 2, 4
- Gluconeogenesis: 2, 2
- Benzoate degradation: 1, 1
- Pyruvate Met: 1, 1
- Thiamine metabolism: 1, 0
- Purine metabolism (De novo): 1, 2
- Stickland Reaction: 1, 1
- Redox Metabolism: 1, 1
- ROS Detoxification: 1, 1
- Other Amino Acid Metabolism: 1, 1
- Methane metabolism: 1, 2
- Membrane bioenergetics: 1, 0
- Photosynthesis: 1, 0
- Glycolysis: 1, 2
- Glutathione metabolism: 1, 2
- Butanoate metabolism: 1, 1
- Central Metabolism: 1, 2
- Laminarine Metabolism: 1, 2
- Fructose and mannose metabolism: 1, 1
- 1 2 Propanediol Catabolism: 1, 1
- Inositol Metabolism: 1, 1
- Propanoate metabolism: 1, 1
- Other: 1, 0
- Nitrite metabolism: 1, 1
- Amino Acid Metabolism: 1, 1
- Fatty Acid Metabolism: 1, 1
- Respiration: 1, 1
- Vitamin B6 metabolism: 1, 1
- Pyridoxine Metabolism: 1, 0
- Alternate Carbon source: 1, 0
- Oxidoreduction of electron transfer metabolites: 1, 1
- SUC transport: 1, 0
- Cofactor and Prosthetic Group Metabolism: 1, 4
- Tryptophan metabolism: 1, 3
- Transport, ABC system: 1, 5

Biomass reaction Biomass reaction: 0.000215957 10-Formyltetrahydrofolate + 0.497466 L-Alanine + 0.000215957 S-Adenosyl-L-methionine + 0.286451 L-Arginine + 0.233442 L-Asparagine + 0.233442 L-Aspartate + 52.4155 ATP + 0.00504062 Calcium + 0.00504062 Chloride + 0.000557809 Coenzyme A + 9.68419e-05 Co2+ + 0.129292 CTP + 0.000686609 Cu2+ + 0.0886878 L-Cysteine + 0.0253397 DATP + 0.0261638 DCTP + 0.0261638 DGTP + 0.0253397 DTTP + 0.000215957 Flavin adenine dinucleotide oxidized + 0.00650293 Fe2+ + 0.00756142 Fe3+ + 0.254849 L-Glutamine + 0.254849 L-Glutamate + 0.59329 Glycine + 0.208303 GTP + 47.0666 H2O + 0.0917461 L-Histidine + 0.281354 L-Isoleucine + 0.189029 Potassium + 0.436303 L-Leucine + 0.332324 L-Lysine + 0.148832 L-Methionine + 0.00840103 Magnesium + 0.000215957 5,10-Methylenetetrahydrofolate + 0.000669178 Mn2+ + 9.68419e-05 Menaquinol 8 + 0.00177318 Nicotinamide adenine dinucleotide + 0.000432883 Nicotinamide adenine dinucleotide phosphate + 0.179414 L-Phenylalanine + 0.214074 L-Proline + 0.000215957 Pyridoxal 5'-phosphate + 0.000215957 Riboflavin + 0.208977 L-Serine + 0.004201 Sulfate + 0.000215957 5,6,7,8-Tetrahydrofolate + 0.000215957 Thiamine diphosphate + 0.245675 L-Threonine + 0.0550478 L-Tryptophan + 0.133541 L-Tyrosine + 0.0968419 Undecaprenyl-diphospho-N-acetylmuramoyl-(N-acetylglucosamine)-L-ala-D-glu-meso-2,6-diaminopimeloyl-D-ala-D-ala + 0.139553 UTP + 0.409798 L-Valine + 0.000330231 Zinc => 52.2462 ADP + 52.2462 H+ + 52.242 Phosphate + 0.749462 Diphosphate